Pathway: Ubiquitin mediated proteolysis - Tupaia chinensis (Chinese tree shrew)
KEGG pathway tup04120
Organism: Tupaia chinensis (Chinese tree shrew) (Eukaryotes > Animals > Mammals > Scandentia)
The steps and any description are KEGG's general ones. This genome's genes are matched to them by orthology.
Class: Genetic Information Processing > Folding, sorting and degradation

[Genes]
- UBE2R2 (102482586): ubiquitin conjugating enzyme E2 R2 [K02207; EC 2.3.2.23]
- CDC34 (102492461): cell division cycle 34 [K02207; EC 2.3.2.23]
- UBA52 (102477411): ubiquitin A-52 residue ribosomal protein fusion product 1 [K02927]
- 102487892: ubiquitin-large subunit ribosomal protein L40e [K02927]
- 102489199: ubiquitin-large subunit ribosomal protein L40e [K02927]
- 102474161: ubiquitin-small subunit ribosomal protein S27Ae [K02977]
- 102482992: ubiquitin-small subunit ribosomal protein S27Ae [K02977]
- RPS27A (102501463): ribosomal protein S27a [K02977]
- 106736149: ubiquitin-small subunit ribosomal protein S27Ae [K02977]
- SKP1 (102483646): S-phase kinase associated protein 1 [K03094]
- TRAF6 (102482652): TNF receptor associated factor 6 [K03175; EC 2.3.2.27]
- 102471324: ubiquitin-like modifier-activating enzyme 1 [K03178; EC 6.2.1.45]
- UBA1 (102471511): ubiquitin like modifier activating enzyme 1 [K03178; EC 6.2.1.45]
- 102471751: ubiquitin-like modifier-activating enzyme 1 [K03178; EC 6.2.1.45]
- CUL1 (102497446): cullin 1 [K03347]
- ANAPC1 (102469774): anaphase promoting complex subunit 1 [K03348]
- ANAPC2 (102468840): anaphase promoting complex subunit 2 [K03349]
- CDC27 (102476408): cell division cycle 27 [K03350]
- ANAPC4 (102469333): anaphase promoting complex subunit 4 [K03351]
- ANAPC5 (102491982): anaphase promoting complex subunit 5 [K03352]
- CDC16 (102474602): cell division cycle 16 [K03353]
- ANAPC7 (102496957): anaphase promoting complex subunit 7 [K03354]
- CDC23 (102495890): cell division cycle 23 [K03355]
- ANAPC10 (102467782): anaphase promoting complex subunit 10 [K03357]
- ANAPC11 (102489182): anaphase promoting complex subunit 11 [K03358]
- 102469373: anaphase-promoting complex subunit 12 [K03359]
- CDC26 (102480336): cell division cycle 26 [K03359]
- BTRC (102485164): beta-transducin repeat containing E3 ubiquitin protein ligase [K03362]
- CDC20 (102480852): cell division cycle 20 [K03363]
- FZR1 (102468362): fizzy/cell division cycle 20 related 1 [K03364]
- RBX1 (102468598): ring-box 1 [K03868; EC 2.3.2.32]
- CUL3 (102478509): cullin 3 [K03869]
- CUL2 (102499820): cullin 2 [K03870]
- VHL (102486323): von Hippel-Lindau disease tumor supressor [K03871]
- TCEB1 (102494814): elongin-C [K03872]
- ELOB (102468691): elongin-B [K03873]
- SKP2 (102497164): S-phase kinase associated protein 2 [K03875]
- MAP3K1 (102483890): mitogen-activated protein kinase kinase kinase 1 [K04416; EC 2.7.11.25]
- SIAH1 (102487856): siah E3 ubiquitin protein ligase 1 [K04506; EC 2.3.2.27]
- 102470302: ubiquitin-conjugating enzyme E2 L3 [K04552; EC 2.3.2.23]
- 102471458: ubiquitin-conjugating enzyme E2 L3 [K04552; EC 2.3.2.23]
- 102475704: ubiquitin-conjugating enzyme E2 L3-like [K04552; EC 2.3.2.23]
- 102484785: ubiquitin-conjugating enzyme E2 L3-like [K04552; EC 2.3.2.23]
- 102490581: ubiquitin-conjugating enzyme E2 L3-like [K04552; EC 2.3.2.23]
- UBE2L3 (102494415): ubiquitin conjugating enzyme E2 L3 [K04552; EC 2.3.2.23]
- 102498130: ubiquitin-conjugating enzyme E2 L3 [K04552; EC 2.3.2.23]
- 106736373: ubiquitin-conjugating enzyme E2 L3-like [K04552; EC 2.3.2.23]
- UBE2L6 (102487625): ubiquitin conjugating enzyme E2 L6 [K04553; EC 2.3.2.23]
- UBE2J2 (102501640): ubiquitin conjugating enzyme E2 J2 [K04554; EC 2.3.2.23]
- UBE2G2 (102489253): ubiquitin conjugating enzyme E2 G2 [K04555; EC 2.3.2.23]
- PRKN (102469732): parkin RBR E3 ubiquitin protein ligase [K04556; EC 2.3.2.31]
- UBE2K (102489110): ubiquitin conjugating enzyme E2 K [K04649; EC 2.3.2.23]
- SMURF1 (102490878): SMAD specific E3 ubiquitin protein ligase 1 [K04678; EC 2.3.2.26]
- SMURF2 (102491127): SMAD specific E3 ubiquitin protein ligase 2 [K04678; EC 2.3.2.26]
- SOCS1 (102495553): suppressor of cytokine signaling 1 [K04694]
- SOCS3 (102486692): suppressor of cytokine signaling 3 [K04696]
- PIAS1 (102468740): protein inhibitor of activated STAT 1 [K04706; EC 2.3.2.-]
- CBL (102469580): Cbl proto-oncogene [K04707; EC 2.3.2.27]
- XIAP (102500839): X-linked inhibitor of apoptosis [K04725; EC 2.3.2.27]
- ITCH (102490973): itchy E3 ubiquitin protein ligase [K05632; EC 2.3.2.26]
- WWP1 (102483029): WW domain containing E3 ubiquitin protein ligase 1 [K05633; EC 2.3.2.26]
- MDM2 (102473924): MDM2 proto-oncogene [K06643; EC 2.3.2.27]
- UBE2C (102482026): ubiquitin conjugating enzyme E2 C [K06688; EC 2.3.2.23]
- 102468207: ubiquitin-conjugating enzyme E2 2 [K06689; EC 2.3.2.23]
- UBE2D3 (102468602): ubiquitin conjugating enzyme E2 D3 [K06689; EC 2.3.2.23]
- 102483855: ubiquitin-conjugating enzyme E2 D3-like [K06689; EC 2.3.2.23]
- UBE2D4 (102486718): ubiquitin conjugating enzyme E2 D4 (putative) [K06689; EC 2.3.2.23]
- UBE2D2 (102489541): ubiquitin conjugating enzyme E2 D2 [K06689; EC 2.3.2.23]
- UBE2D1 (102497366): ubiquitin conjugating enzyme E2 D1 [K06689; EC 2.3.2.23]
- RHOBTB2 (102470624): Rho-related BTB domain-containing protein 1/2 [K07868]
- RHOBTB1 (102490724): Rho-related BTB domain-containing protein 1/2 [K07868]
- MID1 (102491156): midline 1 [K08285; EC 2.3.2.27]
- UBB (102484915): ubiquitin B [K08770]
- UBC (102500809): ubiquitin C [K08770]
- STUB1 (102469523): STIP1 homology and U-box containing protein 1 [K09561; EC 2.3.2.27]
- PML (102474405): E3 SUMO-protein ligase PML [K10054; EC 2.3.2.-]
- FBXO2 (102482608): F-box protein 2 [K10099]
- DDB2 (102472614): damage specific DNA binding protein 2 [K10140]
- COP1 (102492501): ring finger and WD repeat domain 2 [K10143; EC 2.3.2.27]
- RCHY1 (102478505): ring finger and CHY zinc finger domain containing 1 [K10144; EC 2.3.2.27]
- FBXW7 (102475080): F-box and WD repeat domain containing 7 [K10260]
- FBXW8 (102482512): F-box and WD-40 domain protein 8 [K10264]
- FBXO4 (102487268): F-box protein 4 [K10291]
- KLHL9 (102472515): kelch-like protein 9/13 [K10447]
- KLHL13 (102499050): kelch-like protein 9/13 [K10447]
- KEAP1 (102490837): kelch like ECH associated protein 1 [K10456]
- 102488789: DNA excision repair protein ERCC-8 [K10570]
- ERCC8 (102492807): DNA excision repair protein ERCC-8 [K10570]
- DET1 (102481839): de-etiolated-1 [K10571]
- UBE2A (102470168): ubiquitin conjugating enzyme E2 A [K10573; EC 2.3.2.23]
- UBE2B (102481964): ubiquitin conjugating enzyme E2 B [K10574; EC 2.3.2.23]
- UBE2G1 (102500980): ubiquitin conjugating enzyme E2 G1 [K10575; EC 2.3.2.23]
- UBE2H (102487065): ubiquitin conjugating enzyme E2 H [K10576; EC 2.3.2.23]
- UBE2I (102477116): ubiquitin-conjugating enzyme E2 I [K10577]
- UBE2J1 (102491889): ubiquitin conjugating enzyme E2 J1 [K10578; EC 2.3.2.23]
- UBE2M (102484472): ubiquitin conjugating enzyme E2 M [K10579; EC 2.3.2.34]
- UBE2N (102479327): ubiquitin conjugating enzyme E2 N [K10580; EC 2.3.2.23]
- UBE2O (102470674): ubiquitin conjugating enzyme E2 O [K10581; EC 2.3.2.24]
- 102471316: ubiquitin-conjugating enzyme E2Q-like protein 1 [K10582; EC 2.3.2.23]
- UBE2Q2 (102475158): ubiquitin conjugating enzyme E2 Q2 [K10582; EC 2.3.2.23]
- UBE2Q1 (102491744): ubiquitin conjugating enzyme E2 Q1 [K10582; EC 2.3.2.23]
- UBE2QL1 (106734341): ubiquitin conjugating enzyme E2 Q family like 1 [K10582; EC 2.3.2.23]
- UBE2S (102502518): ubiquitin conjugating enzyme E2 S [K10583; EC 2.3.2.23]
- UBE2U (102469536): ubiquitin conjugating enzyme E2 U (putative) [K10584; EC 2.3.2.23]
- UBE2Z (102489892): ubiquitin conjugating enzyme E2 Z [K10585; EC 2.3.2.23]
- BIRC6 (102473705): baculoviral IAP repeat containing 6 [K10586; EC 2.3.2.23]
- UBE3A (102474101): ubiquitin protein ligase E3A [K10587; EC 2.3.2.26]
- 102501148: ubiquitin-protein ligase E3A-like [K10587; EC 2.3.2.26]
- UBE3B (102484513): ubiquitin protein ligase E3B [K10588; EC 2.3.2.26]
- UBE3C (102485671): ubiquitin protein ligase E3C [K10589; EC 2.3.2.26]
- TRIP12 (102479219): thyroid hormone receptor interactor 12 [K10590; EC 2.3.2.26]
- NEDD4 (102481645): neural precursor cell expressed, developmentally down-regulated 4, E3 ubiquitin protein ligase [K10591; EC 2.3.2.26]
- HUWE1 (102493782): HECT, UBA and WWE domain containing 1, E3 ubiquitin protein ligase [K10592; EC 2.3.2.26]
- UBR5 (102495675): ubiquitin protein ligase E3 component n-recognin 5 [K10593; EC 2.3.2.26]
- HERC1 (102484114): HECT and RLD domain containing E3 ubiquitin protein ligase family member 1 [K10594; EC 2.3.2.26]
- HERC2 (102495997): HECT and RLD domain containing E3 ubiquitin protein ligase 2 [K10595; EC 2.3.2.26]
- UBE4A (102497795): ubiquitination factor E4A [K10596; EC 2.3.2.27]
- UBE4B (102495674): ubiquitination factor E4B [K10597; EC 2.3.2.27]
- PPIL2 (102496026): peptidylprolyl isomerase like 2 [K10598; EC 5.2.1.8]
- PRPF19 (102488278): pre-mRNA processing factor 19 [K10599; EC 2.3.2.27]
- UBOX5 (102468008): U-box domain-containing protein 5 [K10600; EC 2.3.2.27]
- SYVN1 (102481661): synoviolin 1 [K10601; EC 2.3.2.27]
- NHLRC1 (102493116): NHL repeat containing E3 ubiquitin protein ligase 1 [K10602; EC 2.3.2.27]
- AIRE (102500463): autoimmune regulator [K10603]
- MGRN1 (102468782): mahogunin ring finger 1 [K10604; EC 2.3.2.27]
- BRCA1 (102494934): BRCA1, DNA repair associated [K10605; EC 2.3.2.27]
- FANCL (102473751): Fanconi anemia complementation group L [K10606; EC 2.3.2.27]
- TRIM32 (102499250): tripartite motif containing 32 [K10607; EC 2.3.2.27]
- TRIM37 (102469329): tripartite motif containing 37 [K10608; EC 2.3.2.27]
- CUL4A (102483313): cullin 4 [K10609]
- CUL4B (102491948): cullin 4 [K10609]
- DDB1 (102491328): damage specific DNA binding protein 1 [K10610]
- RNF7 (102492378): RING-box protein 2 [K10611]
- CUL5 (102470983): cullin 5 [K10612]
- CUL7 (102486427): cullin 7 [K10613]
- HERC3 (102484549): HECT and RLD domain containing E3 ubiquitin protein ligase 3 [K10614; EC 2.3.2.26]
- HERC4 (102468999): HECT and RLD domain containing E3 ubiquitin protein ligase 4 [K10615; EC 2.3.2.26]
- SAE1 (102501324): SUMO1 activating enzyme subunit 1 [K10684; EC 6.2.1.45]
- UBA2 (102503002): ubiquitin like modifier activating enzyme 2 [K10685; EC 6.2.1.45]
- UBA3 (102498293): ubiquitin like modifier activating enzyme 3 [K10686; EC 6.2.1.64]
- UBE2F (102479857): ubiquitin conjugating enzyme E2 F (putative) [K10687; EC 2.3.2.34]
- UBE2W (102471306): ubiquitin conjugating enzyme E2 W [K10688; EC 2.3.2.23, 2.3.2.25]
- UBA7 (102483813): ubiquitin like modifier activating enzyme 7 [K10698; EC 6.2.1.45]
- UBA6 (102492961): ubiquitin like modifier activating enzyme 6 [K10699; EC 6.2.1.45]
- ANAPC13 (102474804): anaphase promoting complex subunit 13 [K12456]
- NEDD4L (102485790): neural precursor cell expressed, developmentally down-regulated 4-like, E3 ubiquitin protein ligase [K13305; EC 2.3.2.26]
- BIRC2 (102493795): baculoviral IAP repeat containing 2 [K16060]
- BIRC3 (102494213): baculoviral IAP repeat containing 3 [K16060]
- BIRC7 (102479717): baculoviral IAP repeat containing 7 [K16061]
- PIAS2 (102492499): protein inhibitor of activated STAT 2 [K16063; EC 2.3.2.-]
- PIAS3 (102501453): protein inhibitor of activated STAT 3 [K16064; EC 2.3.2.-]
- PIAS4 (102474289): protein inhibitor of activated STAT 4 [K16065; EC 2.3.2.27]
- 102484199: ubiquitin-conjugating enzyme E2 E1 [K20217; EC 2.3.2.23]
- 102492242: ubiquitin-conjugating enzyme E2 E1-like [K20217; EC 2.3.2.23]
- UBE2E3 (102494229): ubiquitin conjugating enzyme E2 E3 [K20217; EC 2.3.2.23]
- UBE2E1 (102499067): ubiquitin conjugating enzyme E2 E1 [K20217; EC 2.3.2.23]
- 102499793: ubiquitin-conjugating enzyme E2 E2-like [K20217; EC 2.3.2.23]
- CBLB (102485272): Cbl proto-oncogene B [K22517; EC 2.3.2.27]
- CBLC (102487610): Cbl proto-oncogene C [K22518; EC 2.3.2.27]
- ANAPC15 (102500626): anaphase promoting complex subunit 15 [K25228]
- ANAPC16 (102496436): anaphase promoting complex subunit 16 [K25229]
